3-deoxy-D-manno-octulosonate biosynthesis in Zobellia galactanivorans

Class: Carbohydrate biosynthesis. Proteins placed by automatic annotation (unreviewed entries).

Sub-pathway: 3-deoxy-D-manno-octulosonate from D-ribulose 5-phosphate
Step 2 of 3: 3-deoxy-8-phosphooctulonate synthase (EC 2.5.1.55). Genes: kdsA (zobellia_2724, G0L6E2)
  D-arabinose 5-phosphate + phosphoenolpyruvate + H2O = 3-deoxy-alpha-D-manno-2-octulosonate-8-phosphate + phosphate [RHEA:14053]
